Organism: Puma concolor. Proteins placed by automatic annotation (unreviewed entries).

Member: cholesterol 7alpha-monooxygenase (EC 1.14.14.23). Genes: LOC112859591 (A0A6P6HSC5)
  cholesterol + reduced [NADPH--hemoprotein reductase] + O2 = 7alpha-hydroxycholesterol + oxidized [NADPH--hemoprotein reductase] + H2O + H(+) [RHEA:21812]

Pathway: bile acid biosynthesis (lipid metabolism) in Puma concolor.
